Selenocysteinyl-tRNA(Sec) biosynthesis in Myceligenerans xiligouense

Class: Aminoacyl-tRNA biosynthesis. Proteins placed by automatic annotation (unreviewed entries).

Sub-pathway: L-seryl-tRNA(Sec) from L-serine and tRNA(Sec)
Step 1 of 1: serine--tRNA ligase (EC 6.1.1.11). Genes: serS (EDD34_3947, A0A3N4ZCR5)
  tRNA(Ser) + L-serine + ATP = L-seryl-tRNA(Ser) + AMP + diphosphate + H(+) [RHEA:12292]
  tRNA(Sec) + L-serine + ATP = L-seryl-tRNA(Sec) + AMP + diphosphate + H(+) [RHEA:42580]
